baicalein metabolism

Organism: Oryza meridionalis
Source: OmeridionalisCyc enzyme list, placed on PMN pathways by enzyme name (computationally predicted pathway/genome database)

Reactions in order:
1. baicalin + H2O => baicalein + D-glucopyranuronate (EC 3.2.1.167; RXN-11760)
   no enzyme is linked to this step in the database
   follows step 3
2. chrysin + NADPH + dioxygen + 2 H+ => baicalein + NADP+ + H2O (EC 1.14.13.-; RXN-14237)
   no enzyme is linked to this step in the database
3. UDP-α-D-glucuronate + baicalein => H+ + UDP + baicalin (EC 2.4.1.253; RXN-11755)
   enzyme: baicalein 7-O-glucuronosyltransferase, encoded by OMERI07G12660
   follows step 1
4. UDP-α-D-glucose + baicalein => baicalein 7-O-β-D-glucoside + UDP + H+ (EC 2.4.1.-; RXN-14238)
   no enzyme is linked to this step in the database
   follows step 1, 2

Genes (1): OMERI07G12660

Identifier: PWY-7212
Pathway class: Flavone Biosynthesis
Linked pathways: baicalin -> baicalein degradation (hydrogen peroxide detoxification); chrysin -> chrysin biosynthesis
Expected taxonomic range: Viridiplantae
Expected taxonomic range: Viridiplantae
References: PMID 20708926, 7312987, 1313232, 9066718, 8390669, 23339711, 10724177, 8593473, 10872235, 10858442

Summary (from the reference record of this pathway):
Scutellaria baicalensis (Baikal skullcap), a species of the Lamiacea family, belongs to the 50 most important medicinal herbs used in traditional Chinese medicine. Especially the roots of this plant are rich on flavones which are characteristic tracer compounds in Scutellaria plants. The flavone aglycones and glucuronides baicalin, baicalein, wogonin 7-O-β-D-glucuronate and wogonin (see wogonin metabolism) are the most extensively studied flavones from Scutellaria and have shown interesting pharmacological properties [PMID 20708926]. Baicalein is more effective than baicalin and has demonstrated antibacterial [PMID 7312987], antiviral [PMID 1313232] and anticancer [PMID 9066718] properties. In addition baicalein was shown to stimulate the chloride secretion in marine vertebrates [PMID 8390669] and activates transcription factors involved in signaling pathways [PMID 23339711]. The metabolism of baicalein comprises 7-O-glucurosylation [PMID 10724177], deglucuronidation, [PMID 8593473], [PMID 10858442] and 7-O-glucosylation [PMID 10872235] reactions. Notably, the baicalin glucurosidase will generate more baicalein, which is usually present in Scutellaria at much lower concentrations than baicalin and might be a first plant defense response to deter pathogens [PMID 20708926]. Moreover, it appears that the baicalin glucurosidase reaction is involved in a novel hydrogen peroxide detoxification pathway (see baicalein degradation (hydrogen peroxide detoxification)).
